Glutamine biosynthesis in Devosia A16

Genome GCF_001402915.1 (Alphaproteobacteria); 6 of 6 orthologous groups present.

- GdhA, Glutamate dehydrogenase (COG0334; EC 1.4.1.2;EC 1.4.1.4): APS40_RS09935 (WP_055046896.1, 421 aa)
- GlnA, Glutamine synthetase (COG0174; EC 6.3.1.2): APS40_RS15805 (WP_055047967.1, 453 aa), APS40_RS22940 (WP_055049248.1, 469 aa)
- GltB1, Glutamate synthase domain 1 (COG0067; EC 1.4.1.13): APS40_RS06455 (WP_236884264.1, 1546 aa)
- GltB2, Glutamate synthase domain 2 (COG0069; EC 1.4.1.13): APS40_RS06455 (WP_236884264.1, 1546 aa)
- GltB3, Glutamate synthase domain 3 (COG0070; EC 1.4.1.13): APS40_RS06455 (WP_236884264.1, 1546 aa)
- GltD, NADPH-dependent glutamate synthase small chain (COG0493; EC 1.4.1.13): APS40_RS06460 (WP_055046265.1, 472 aa), APS40_RS14195 (WP_055047672.1, 449 aa)
